Organism: Prasinoderma coloniale
Source: MapMan bin assignment (PLAZA 5.0)

Polynucleotide kinase (1):
PRCOL_00002205

Processing factor (1):
PRCOL_00000476

MapMan bin: Protein biosynthesis > ribosome biogenesis > rRNA biosynthesis > ITS2 rRNA removal
Identifier: 17.1.1.9
Parent bin: Protein biosynthesis > ribosome biogenesis > rRNA biosynthesis
Child terms with annotated genes: Protein biosynthesis > ribosome biogenesis > rRNA biosynthesis > ITS2 rRNA removal > polynucleotide kinase (GRC3) (1); Protein biosynthesis > ribosome biogenesis > rRNA biosynthesis > ITS2 rRNA removal > rRNA processing factor (APUM24) (1)
